GDP-L-fucose biosynthesis via de novo pathway in Winogradskyella psychrotolerans RS-3

Class: Nucleotide-sugar biosynthesis. Proteins placed by automatic annotation (unreviewed entries).

Sub-pathway: GDP-L-fucose from GDP-alpha-D-mannose
Step 2 of 2: GDP-L-fucose synthase (EC 1.1.1.271). Genes: fcl (ADIWIN_0140, S7VXD2)
  GDP-beta-L-fucose + NADP(+) = GDP-4-dehydro-alpha-D-rhamnose + NADPH + H(+) [RHEA:18885]
